Glycine biosynthesis in Maribacter orientalis

Class: Amino-acid biosynthesis. Proteins placed by automatic annotation (unreviewed entries).

Sub-pathway: glycine from L-serine
Step 1 of 1: glycine hydroxymethyltransferase (EC 2.1.2.1). Genes: glyA (SAMN04488008_101575, A0A1H7HHG7)
  (6R)-5,10-methylene-5,6,7,8-tetrahydrofolate + glycine + H2O = (6S)-5,6,7,8-tetrahydrofolate + L-serine [RHEA:15481]
